# Cell wall organisation > cell wall proteins > hydroxyproline-rich glycoprotein activities > extensin activities > extensin glycosylation > extensin beta-1,2-arabinosyltransferase

Organism: Saccharum spontaneum
Source: MapMan bin assignment (PLAZA 5.0)

Genes assigned to this bin (5):
Sspon.01G0040730-1B, Sspon.01G0040730-2D, Sspon.02G0032800-1B, Sspon.02G0032800-2C, Sspon.02G0032800-3D

Identifier: 21.4.1.3.3.2
Parent bin: Cell wall organisation > cell wall proteins > hydroxyproline-rich glycoprotein activities > extensin activities > extensin glycosylation
